One subsystem of EMBL GEMs Bradyrhizobium lablabi CCBAU 23086, a genome-scale metabolic model of Bradyrhizobium lablabi CCBAU 23086: 12 reactions and 10 genes.
The model file names no subsystems; reactions are grouped by the subsystem or pathway that their identifiers have in BiGG, VMH, KEGG or MetaCyc, so a group may be only a fragment of its pathway.

1. N-Acetylneuraminate pyruvate-lyase, EC 2.5.1.56
   N-Acetyl-D-mannosamine + H2O + Phosphoenolpyruvate -> N-Acetylneuraminate + Phosphate  (cytosol)
   Genes: WP_057858229.1

2. Murein D,D-carboxypeptidase (murein5p3p) (periplasm), EC 3.4.16.4
   H2O + Two linked disacharide pentapeptide and tripeptide murein units (uncrosslinked, middle of chain) -> D-Alanine + Two linked disacharide tetrapeptide and tripeptide murein units (uncrosslinked, middle of chain)  (periplasm)
   Genes: WP_057856745.1 or WP_057859472.1 or WP_057862490.1

3. Murein polymerizing transglycosylase
   2 Undecaprenyl-diphospho-N-acetylmuramoyl-(N-acetylglucosamine)-L-ala-D-glu-meso-2,6-diaminopimeloyl-D-ala-D-ala [cytosol] -> 2 H+ [cytosol] + 2 Undecaprenyl diphosphate [cytosol] + Two linked disacharide pentapeptide murein units (uncrosslinked, middle of chain) [periplasm]
   Genes: WP_057856519.1 or WP_057861443.1 or WP_057862781.1 or WP_057863334.1 or (WP_057858989.1 and WP_057861443.1) or (WP_057858989.1 and WP_057863334.1)

4. Murein crosslinking transpeptidase 1A:(A2pm->D-ala) (periplasm)
   Two linked disacharide pentapeptide murein units (uncrosslinked, middle of chain) -> D-Alanine + Two disacharide linked murein units, pentapeptide crosslinked tetrapeptide (A2pm->D-ala) (middle of chain)  (periplasm)
   Genes: WP_057863334.1

5. Murein D,D-carboxypeptidase (murein5px4p) (periplasm), EC 3.4.16.4
   H2O + Two disacharide linked murein units, pentapeptide crosslinked tetrapeptide (A2pm->D-ala) (middle of chain) -> D-Alanine + Two disacharide linked murein units, tetrapeptide corsslinked tetrapeptide (A2pm->D-ala) (middle of chain)  (periplasm)
   Genes: WP_057856745.1 or WP_057859472.1 or WP_057862490.1

6. Murein crosslinking transpeptidase 1B:(A2pm->A2pm) (periplasm)
   Two linked disacharide pentapeptide murein units (uncrosslinked, middle of chain) -> D-Alanyl-D-alanine + Two disacharide linked murein units, pentapeptide corsslinked tripeptide (A2pm->A2pm) (middle of chain)  (periplasm)
   Genes: WP_057863334.1

7. Murein L,D-carboxypeptidase (murein5px3p) (periplasm), EC 3.4.17.13
   H2O + Two disacharide linked murein units, pentapeptide corsslinked tripeptide (A2pm->A2pm) (middle of chain) -> D-Alanyl-D-alanine + Two disacharide linked murein units, tripeptide crosslinked tripeptide (A2pm->A2pm) (middle of chain)  (periplasm)

8. Murein D,D-carboxypeptidase (murein5p5p) (periplasm), EC 3.4.16.4
   H2O + Two linked disacharide pentapeptide murein units (uncrosslinked, middle of chain) -> D-Alanine + Two linked disacharide pentapeptide and tetrapeptide murein units (uncrosslinked, middle of chain)  (periplasm)
   Genes: WP_057856745.1 or WP_057859472.1 or WP_057862490.1

9. Murein D,D-carboxypeptidase (murein5p4p) (periplasm), EC 3.4.16.4
   H2O + Two linked disacharide pentapeptide and tetrapeptide murein units (uncrosslinked, middle of chain) -> D-Alanine + Two linked disacharide tetrapeptide murein units (uncrosslinked, middle of chain)  (periplasm)
   Genes: WP_057856745.1 or WP_057859472.1 or WP_057862490.1

10. Murein polymerizing transglycosylase 2 (three linked units)
   Undecaprenyl-diphospho-N-acetylmuramoyl-(N-acetylglucosamine)-L-ala-D-glu-meso-2,6-diaminopimeloyl-D-ala-D-ala [cytosol] + Two linked disacharide pentapeptide murein units (uncrosslinked, middle of chain) [periplasm] -> H+ [cytosol] + Undecaprenyl diphosphate [cytosol] + Three linked disacharide pentapeptide murein units (uncrosslinked, middle of chain) [periplasm]
   Genes: WP_057860621.1 or WP_057861443.1 or WP_057863334.1 or (WP_057858989.1 and WP_057861443.1) or (WP_057858989.1 and WP_057863334.1)

11. Murein crosslinking transpeptidase 1A:(A2pm->D-ala) (periplasm)
   Three linked disacharide pentapeptide murein units (uncrosslinked, middle of chain) -> 2 D-Alanine + Three disacharide linked murein units (pentapeptide crosslinked tetrapeptide (A2pm->D-ala) tetrapeptide corsslinked tetrapeptide (A2pm->D-ala)) (middle of chain)  (periplasm)
   Genes: WP_057863334.1

12. Murein D,D-carboxypeptidase (murein5px4px4p) (periplasm), EC 3.4.16.4
   H2O + Three disacharide linked murein units (pentapeptide crosslinked tetrapeptide (A2pm->D-ala) tetrapeptide corsslinked tetrapeptide (A2pm->D-ala)) (middle of chain) -> D-Alanine + Three disacharide linked murein units (tetrapeptide crosslinked tetrapeptide (A2pm->D-ala) & tetrapeptide corsslinked tetrapeptide (A2pm->D-ala)) (middle of chain)  (periplasm)
   Genes: WP_057856745.1 or WP_057859472.1 or WP_057862490.1

Genes: WP_057858229.1, WP_057863334.1, WP_057856745.1, WP_057859472.1, WP_057862490.1, WP_057856519.1, WP_057861443.1, WP_057862781.1, WP_057858989.1, WP_057860621.1

Subsystem: Murein Biosynthesis